Glycoside Hydrolase family GH2_14

CAZy family.
Mechanism: Retaining e
Clan: GH-A
3D Structure Status: ( β / α ) 8 barrel
Catalytic Nucleophile/Base: Glu (experimental)
Catalytic Proton Donor: Glu (experimental)

Activities (name, then the residues and bonds around the reacting bond, then the reactant):
EC 3.2.1.23: b-galactosidase [bDGalp 1,X alcohol H2O
Characterized enzymes:
β-galactosidase (BmGH2_14; BMA0039), EC 3.2.1.23 - Burkholderia mallei ATCC 23344; GenBank AAU48942.1; UniProt A0A0H2WIA8
β-galactosidase (SdGH2_14; Sde_0169) (Man2A), EC 3.2.1.23 - Saccharophagus degradans 2-40; GenBank ABD79433.1; UniProt Q21PE6